L-threonine biosynthesis in Pseudotabrizicola algicola

Class: Amino-acid biosynthesis. Proteins placed by automatic annotation (unreviewed entries).

Sub-pathway: L-threonine from L-aspartate
Step 1 of 5: aspartate kinase (EC 2.7.2.4). Genes: G3572_05010 (A0A6B3RHN7)
  L-aspartate + ATP = 4-phospho-L-aspartate + ADP [RHEA:23776]
Step 2 of 5: aspartate-semialdehyde dehydrogenase (EC 1.2.1.11). Genes: asd (G3572_11525, A0A6B3RV36)
  L-aspartate 4-semialdehyde + phosphate + NADP(+) = 4-phospho-L-aspartate + NADPH + H(+) [RHEA:24284]
Step 5 of 5: threonine synthase (EC 4.2.3.1). Genes: G3572_13520 (A0A6B3RR06)
  O-phospho-L-homoserine + H2O = L-threonine + phosphate [RHEA:10840]

Not placed at a step:
Other members. Genes: G3572_16340 (A0A6B3RQL5)
